Protoheme biosynthesis in Cryobacterium roopkundense

Class: Porphyrin-containing compound metabolism. Proteins placed by automatic annotation (unreviewed entries).

Member: coproporphyrin ferrochelatase (EC 4.99.1.9). Genes: cpfC (GY21_17160, A0A099J286)
  Fe-coproporphyrin III + 2 H(+) = coproporphyrin III + Fe(2+) [RHEA:49572]
